One subsystem of EMBL GEMs Kaistia adipata DSM 17808, a genome-scale metabolic model of Kaistia adipata DSM 17808: 4 reactions and 6 genes.
The model file names no subsystems; reactions are grouped by the subsystem or pathway that their identifiers have in BiGG, VMH, KEGG or MetaCyc, so a group may be only a fragment of its pathway.

reaction | equation | compartment | EC | gene rule | PMID
Glutamine synthetase | ATP + L-Glutamate + Ammonium => ADP + L-Glutamine + H+ + Phosphate | cytosol | 6.3.1.2 | WP_029073430.1 or WP_029074552.1 | -
Glutamate synthase (NADPH) | 2-Oxoglutarate + L-Glutamine + H+ + Nicotinamide adenine dinucleotide phosphate - reduced => 2 L-Glutamate + Nicotinamide adenine dinucleotide phosphate | cytosol | 1.4.1.13 | WP_029076760.1 and WP_035831627.1 | -
Glutamate dehydrogenase  NAD | L-Glutamate + H2O + Nicotinamide adenine dinucleotide => 2-Oxoglutarate + H+ + Nicotinamide adenine dinucleotide - reduced + Ammonium | cytosol | 1.4.1.4 | WP_035831462.1 | -
Glutamate dehydrogenase (NADP) | L-Glutamate + H2O + Nicotinamide adenine dinucleotide phosphate <=> 2-Oxoglutarate + H+ + Nicotinamide adenine dinucleotide phosphate - reduced + Ammonium | cytosol | 1.4.1.4 | WP_029073519.1 or WP_035831462.1 | -

Genes: WP_029073430.1, WP_029074552.1, WP_035831462.1, WP_029073519.1, WP_029076760.1, WP_035831627.1

Subsystem: Glutamate metabolism